Organism: Salipiger pallidus. Proteins placed by automatic annotation (unreviewed entries).

Sub-pathway: dimethylallyl diphosphate from (2E)-4-hydroxy-3-methylbutenyl diphosphate
Step 1 of 1: 4-hydroxy-3-methylbut-2-enyl diphosphate reductase (EC 1.17.7.4). Genes: ispH (GCM10011415_19990, A0A8J3EGB6)
  dimethylallyl diphosphate + 2 oxidized [2Fe-2S]-[ferredoxin] + H2O = (2E)-4-hydroxy-3-methylbut-2-enyl diphosphate + 2 reduced [2Fe-2S]-[ferredoxin] + 2 H(+) [RHEA:24825]
  isopentenyl diphosphate + 2 oxidized [2Fe-2S]-[ferredoxin] + H2O = (2E)-4-hydroxy-3-methylbut-2-enyl diphosphate + 2 reduced [2Fe-2S]-[ferredoxin] + 2 H(+) [RHEA:24488]

Sub-pathway: dimethylallyl diphosphate from isopentenyl diphosphate
Step 1 of 1: isopentenyl-diphosphate Delta-isomerase (EC 5.3.3.2). Genes: idi (GCM10011415_29800, A0A8J2ZLA9)
  isopentenyl diphosphate = dimethylallyl diphosphate [RHEA:23284]

Pathway: dimethylallyl diphosphate biosynthesis (isoprenoid biosynthesis) in Salipiger pallidus.
